A KEGG organism pathway
Organism: Shinella sp. HZN7 (Prokaryotes > Bacteria > Alphaproteobacteria > Shinella)
Derived from the reference map by orthology, which does not show that the pathway is active here.

[Reaction sequence 1]
1) Nitrate <=> Nitrite. Nitrite + Acceptor + H2O <=> Nitrate + Reduced acceptor (R00798, EC 1.7.99.-). Catalysed by assimilatory nitrate reductase catalytic subunit: shn_26475; nitrate reductase (cytochrome): shn_28200; nitrate reductase (cytochrome), electron transfer subunit: shn_28205.
- Alternative to step 1: Nitrate => Nitrite. 2 Ferrocytochrome + Nitrate <=> 2 Ferricytochrome + Nitrite + H2O (R03071, EC 1.9.6.1). Catalysed by nitrate reductase (cytochrome): shn_28200.
2) Nitrite => Nitric oxide. Nitric oxide + H2O + Ferricytochrome c <=> Nitrite + Ferrocytochrome c + H+ (R00783, EC 1.7.2.1). Catalysed by nitrite reductase (NO-forming): shn_16520. Alternatively: Nitric oxide + H2O + Oxidized azurin <=> Nitrite + Reduced azurin + H+ (R00785, EC 1.7.2.1). Catalysed by nitrite reductase (NO-forming): shn_16520.
3) Nitric oxide => Nitrous oxide. 2 Nitric oxide + 2 Ferrocytochrome c + 2 H+ <=> Nitrous oxide + 2 Ferricytochrome c + H2O (R00294, EC 1.7.2.5). Catalysed by nitric oxide reductase subunit C: shn_16570; nitric oxide reductase subunit B: shn_16565.
4) Nitrous oxide => Nitrogen. Nitrogen + 2 Ferricytochrome c + H2O <=> Nitrous oxide + 2 Ferrocytochrome c + 2 H+ (R02804, EC 1.7.2.4). Catalysed by nitrous-oxide reductase: shn_27005.

[Reaction sequence 2]
1) Nitrate <=> Nitrite. Reaction R00798 (shn_26475, shn_28200, shn_28205), as in step 1 of reaction sequence 1.
2) Nitrite => Ammonia. Ammonia + 3 NAD+ + 2 H2O <=> Nitrite + 3 NADH + 3 H+ (R00787, EC 1.7.1.4). Catalysed by nitrite reductase [NAD(P)H] small subunit: shn_26480; nitrite reductase [NAD(P)H] large subunit: shn_26485. Alternatively: Ammonia + 3 NADP+ + 2 H2O <=> Nitrite + 3 NADPH + 3 H+ (R00789, EC 1.7.1.4). Catalysed by nitrite reductase [NAD(P)H] small subunit: shn_26480; nitrite reductase [NAD(P)H] large subunit: shn_26485.

[Further reactions]
- Carbamoyl phosphate => Carbamate. ATP + Carbamate <=> ADP + Carbamoyl phosphate (R01395, EC 2.7.2.2). Catalysed by carbamate kinase: shn_20405, shn_30640.
- Ammonia => L-Glutamine. ATP + L-Glutamate + Ammonia <=> ADP + Orthophosphate + L-Glutamine (R00253, EC 6.3.1.2). Catalysed by glutamine synthetase: shn_01835, shn_05700, shn_08760, shn_11950, shn_19215, shn_23615, shn_24885, shn_32320.
- L-Glutamate <=> Ammonia. L-Glutamate + NAD+ + H2O <=> 2-Oxoglutarate + Ammonia + NADH + H+ (R00243, EC 1.4.1.2). Catalysed by glutamate dehydrogenase: shn_19835.
- L-Glutamate <=> Ammonia. L-Glutamate + NADP+ + H2O <=> 2-Oxoglutarate + Ammonia + NADPH + H+ (R00248, EC 1.4.1.13, 1.4.1.4). Catalysed by glutamate dehydrogenase (NADP+): shn_21320; glutamate synthase (NADPH) large chain: shn_15385; glutamate synthase (NADPH) small chain: gltD (shn_15380).
- L-Glutamine => L-Glutamate. 2 L-Glutamate + NADP+ <=> L-Glutamine + 2-Oxoglutarate + NADPH + H+ (R00114, EC 1.4.1.13). Catalysed by glutamate synthase (NADPH) large chain: shn_15385; glutamate synthase (NADPH) small chain: gltD.
- CO2 => HCO3-. HCO3- + H+ <=> CO2 + H2O (R10092, EC 4.2.1.1). Catalysed by carbonic anhydrase: shn_19825, shn_21305.
- 2-Nitropropane => Nitrite. Ethylnitronate + Oxygen + Reduced FMN <=> Acetaldehyde + Nitrite + FMN + H2O (R00025, EC 1.13.12.16). Catalysed by nitronate monooxygenase: shn_00505.

[Other genes on the map]
- shn_26490: MFS transporter [K02575]

[Compounds on the reference map, across all species]
Oxygen; CO2; Ammonia; L-Glutamate; Formate; L-Glutamine; Nitrite; Carbamoyl phosphate; Hydroxylamine; Nitrate; HCO3-; Formamide; Nitric oxide; Nitrogen; Nitrile; Nitrous oxide; Cyanate; Carbamate; Hydrazine; Nitroalkane

This pathway is Nitrogen metabolism - Shinella sp. HZN7.
KEGG pathway shz00910
Class: Metabolism > Energy metabolism

The biological process of the nitrogen cycle is a complex interplay among different microorganisms catalyzing different reactions, where nitrogen is found in various oxidation states ranging from +5 in nitrate to -3 in ammonia. The core nitrogen cycle involves four reduction pathways and two oxidation pathways. Nitrogen fixation is the process of reducing atmospheric molecular nitrogen to ammonia, a biologically useful reduced form incorporated into amino acids and other vital compounds. The ability of fixing atmospheric nitrogen by the nitrogenase enzyme complex is present in restricted prokaryotes (diazotrophs). The other reduction pathways are assimilatory nitrate reduction and dissimilatory nitrate reduction both for conversion to ammonia, and denitrification. Denitrification is a respiration in which nitrate or nitrite is reduced as a terminal electron acceptor under low oxygen or anoxic conditions, producing gaseous nitrogen compounds (N2, NO and N2O) to the atmosphere. The two oxidation pathways are nitrification and anaerobic ammonium oxidation (anammox). Nitrification is the oxidation of ammonia (NH3) with oxygen into nitrite followed by the oxidation of nitrite into nitrate. The first step is performed by ammonia-oxidizing microorganisms (e.g., Nitrosomonas and Nitrosococcus) and the second step by nitrite-oxidizing microorganisms (e.g., Nitrobacter). Anammox is a biochemical process of oxidizing ammonium (NH4+) into dinitrogen gas (N2) using nitrite as an electron acceptor. It occurs in the anammoxosome, a membrane bound compartment inside the cytoplasm, of anammox bacteria (e.g., Planctomycetes).

[Modules complete in this genome]
- Denitrification, nitrate => nitrogen (M00529)
- Assimilatory nitrate reduction, nitrate => ammonia (M00531)

[Related pathways]
- Arginine biosynthesis; Alanine, aspartate and glutamate metabolism; Cyanoamino acid metabolism; Glyoxylate and dicarboxylate metabolism; Methane metabolism; Other carbon fixation pathways
